EMBL GEMs Legionella shakespearei DSM 23087: Glycine and Serine Metabolism
Organism: Legionella shakespearei DSM 23087
8 reactions and 7 genes.
The model file names no subsystems; reactions are grouped by the subsystem or pathway that their identifiers have in BiGG, VMH, KEGG or MetaCyc, so a group may be only a fragment of its pathway.

1. D-serine dehydrogenase (DSERDHr)
   Nicotinamide adenine dinucleotide phosphate + D-Serine <-> 2-Aminomalonate semialdehyde + H+ + Nicotinamide adenine dinucleotide phosphate - reduced  (cytosol)
   Genes: WP_018578013.1

2. L-serine dehydrogenase (LSERDHr), EC 1.1.1.276
   Nicotinamide adenine dinucleotide phosphate + L-Serine <-> 2-Aminomalonate semialdehyde + H+ + Nicotinamide adenine dinucleotide phosphate - reduced  (cytosol)
   Genes: WP_018578013.1

3. Glycine hydroxymethyltransferase, reversible (GHMT2r), EC 2.1.2.1
   L-Serine + 5,6,7,8-Tetrahydrofolate <-> Glycine + H2O + 5,10-Methylenetetrahydrofolate  (cytosol)
   Genes: WP_018577648.1

4. Glycine C-acetyltransferase (GLYAT), EC 2.3.1.37
   Acetyl-CoA + Glycine <-> L-2-Amino-3-oxobutanoate + Coenzyme A  (cytosol)
   Genes: WP_018575957.1 or WP_018577721.1

5. Phosphoglycerate dehydrogenase (PGCD), EC 1.1.1.95
   3-Phospho-D-glycerate + Nicotinamide adenine dinucleotide -> 3-Phosphohydroxypyruvate + H+ + Nicotinamide adenine dinucleotide - reduced  (cytosol)

6. Phosphoserine transaminase (PSERT), EC 2.6.1.52
   3-Phosphohydroxypyruvate + L-Glutamate -> 2-Oxoglutarate + O-Phospho-L-serine  (cytosol)
   Genes: WP_018576579.1

7. L-serine deaminase (SERD_L), EC 4.3.1.19
   L-Serine -> Ammonium + Pyruvate  (cytosol)
   Genes: WP_018577574.1

8. L-threonine dehydrogenase (THRD), EC 1.1.1.103
   Nicotinamide adenine dinucleotide + L-Threonine -> L-2-Amino-3-oxobutanoate + H+ + Nicotinamide adenine dinucleotide - reduced  (cytosol)
   Genes: WP_018577722.1